Organism: Homo sapiens
Evidence: text mining, prediction, high-throughput screens or automatic expansion of pathway diagrams; not curated as such by hand

Text-mined or predicted regulation:
1. CDK2 (Cyclin-dependent kinase 2) acts on [this gene product] [NetworKIN; PMID 17570479]
2. GSK3B (Glycogen synthase kinase-3 beta) acts on [this gene product] [NetworKIN; PMID 17570479]
3. MAPK8 (Mitogen-activated protein kinase 8) acts on [this gene product] [NetworKIN; PMID 17570479]
4. PRKG1 (cGMP-dependent protein kinase 1) acts on [this gene product] [NetworKIN; PMID 17570479]
5. RPS6KA3 (Ribosomal protein S6 kinase alpha-3) acts on [this gene product] [NetworKIN; PMID 17570479]
6. FOXA1 (Hepatocyte nuclear factor 3-alpha) regulates transcription of [this gene product] [ENCODE-proximal, PAZAR, DoRothEA confidence D; PMID 21572391]
7. Transcription factors without a cited paper, each regulates transcription of [this gene product]: CEBPA, CTCF, E2F4, EGR1, ESR1, ETS1, FOS, FOXP1, GATA2, GATA3, HNF4A, MITF, RUNX1, STAT1, TFAP2C, TP53 [PAZAR, DoRothEA confidence D]; E2F1, FOXA2, MAFF, MAFK, NR3C1 [ENCODE-proximal]; E2F7, MAZ, MBD3, NRF1, RXRA, ZBTB33 [ReMap, DoRothEA confidence D]
8. Phosphorylation at Ser334 by RPS6KA3 [KEA; PMID 17570479]
9. Phosphorylation at Ser657 by PRKG1 [KEA; PMID 17570479]
10. Phosphorylation at Ser659 by CDK2 [KEA; PMID 17570479]; MAPK8 [KEA; PMID 17570479]
11. Phosphorylation at Ser662 by CDK2 [KEA; PMID 17570479]; GSK3B [KEA; PMID 17570479]; MAPK8 [KEA; PMID 17570479]

Target: IRF2BPL
Identifier: Q9H1B7
Protein name: Probable E3 ubiquitin-protein ligase IRF2BPL